Purine nucleoside salvage in Desulfomicrobium norvegicum

Class: Purine metabolism. Proteins placed by automatic annotation (unreviewed entries).

Other members. Genes: SAMN05421830_106217 (A0A8G2C3F8)
